Isopentenyl diphosphate biosynthesis via DXP pathway in Mediterraneibacter gnavus CC55_001C

Class: Isoprenoid biosynthesis. Proteins placed by automatic annotation (unreviewed entries).

Sub-pathway: isopentenyl diphosphate from 1-deoxy-D-xylulose 5-phosphate
Step 1 of 6: 1-deoxy-D-xylulose-5-phosphate reductoisomerase (EC 1.1.1.267). Genes: dxr (HMPREF1201_00858, A0A829NVG7)
  2-C-methyl-D-erythritol 4-phosphate + NADP(+) = 1-deoxy-D-xylulose 5-phosphate + NADPH + H(+) [RHEA:13717]
Step 2 of 6: 2-C-methyl-D-erythritol 4-phosphate cytidylyltransferase (EC 2.7.7.60). Genes: ispD (HMPREF1201_02185, A0A829NN33)
  2-C-methyl-D-erythritol 4-phosphate + CTP + H(+) = 4-CDP-2-C-methyl-D-erythritol + diphosphate [RHEA:13429]
Step 3 of 6: 4-(cytidine 5'-diphospho)-2-C-methyl-D-erythritol kinase (EC 2.7.1.148). Genes: ispE (HMPREF1201_01655, A0A829NKA7)
  4-CDP-2-C-methyl-D-erythritol + ATP = 4-CDP-2-C-methyl-D-erythritol 2-phosphate + ADP + H(+) [RHEA:18437]
Step 4 of 6: 2-C-methyl-D-erythritol 2,4-cyclodiphosphate synthase (EC 4.6.1.12). Genes: ispF (HMPREF1201_00581, A0A829NLN5)
  4-CDP-2-C-methyl-D-erythritol 2-phosphate = 2-C-methyl-D-erythritol 2,4-cyclic diphosphate + CMP [RHEA:23864]
Step 5 of 6: (E)-4-hydroxy-3-methylbut-2-enyl-diphosphate synthase (flavodoxin) (EC 1.17.7.3). Genes: ispG (HMPREF1201_00608, A0A829NUT5)
  (2E)-4-hydroxy-3-methylbut-2-enyl diphosphate + oxidized [flavodoxin] + H2O + 2 H(+) = 2-C-methyl-D-erythritol 2,4-cyclic diphosphate + reduced [flavodoxin] [RHEA:43604]
Step 6 of 6: 4-hydroxy-3-methylbut-2-enyl diphosphate reductase (EC 1.17.7.4). Genes: ispH (HMPREF1201_00057, A0A829NK69)
  isopentenyl diphosphate + 2 oxidized [2Fe-2S]-[ferredoxin] + H2O = (2E)-4-hydroxy-3-methylbut-2-enyl diphosphate + 2 reduced [2Fe-2S]-[ferredoxin] + 2 H(+) [RHEA:24488]
  dimethylallyl diphosphate + 2 oxidized [2Fe-2S]-[ferredoxin] + H2O = (2E)-4-hydroxy-3-methylbut-2-enyl diphosphate + 2 reduced [2Fe-2S]-[ferredoxin] + 2 H(+) [RHEA:24825]
